# Protein modification > targeting peptide maturation > plastid > plastidial protease (EGY)

Organism: Cucumis sativus
Source: MapMan bin assignment (MapMan store resource 536)

Genes assigned to this bin (2):
- csav3_4g012000
- csav3_6g001740

Identifier: 18.11.3.1
Parent bin: Protein modification > targeting peptide maturation > plastid
